Fatty acid activation in Herbaspirillum frisingense AA6
Subsystem of EMBL GEMs Herbaspirillum frisingense AA6, a genome-scale metabolic model of Herbaspirillum frisingense AA6. It holds 3 reactions and 2 genes.
The model file names no subsystems; reactions are grouped by the subsystem or pathway that their identifiers have in BiGG, VMH, KEGG or MetaCyc, so a group may be only a fragment of its pathway.

1. Fatty acid  CoA ligase  hexadecanoate (FACOAL160), EC 6.2.1.3
   ATP + Coenzyme A + Hexadecanoate (n-C16:0) => AMP + Palmitoyl-CoA (n-C16:0CoA) + Diphosphate  (cytosol)
   Genes: WP_079214785.1 or WP_079219326.1

2. Fatty acid  CoA ligase  hexadecenoate (FACOAL161)
   ATP + Coenzyme A + Hexadecenoate (n-C16:1) => AMP + Hexadecenoyl-CoA (n-C16:1CoA) + Diphosphate  (cytosol)
   Genes: WP_079219326.1

3. Fatty acid  CoA ligase  octadecenoate (FACOAL181)
   ATP + Coenzyme A + Octadecenoate (n-C18:1) => AMP + Octadecenoyl-CoA (n-C18:1CoA) + Diphosphate  (cytosol)
   Genes: WP_079219326.1